L-alanine biosynthesis III

Organism: Medicago truncatula
Source: MtruncatulaCyc table of 20230103 (computationally predicted pathway/genome database)

Identifier: PWY0-1021
Pathway class: L-alanine Biosynthesis
Evidence in the reference record: experimental

Summary (from the reference record of this pathway):
General background: The formation of alanine, one of the most abundant amino acids in plants can be synthesized in plants via two pathways; the formation of alanine from pyruvate (see L-alanine biosynthesis II) and the usage of L-cysteine as a substrate to produce L-alanine and elemental sulfur (this pathway). The enzyme catalyzing the latter, i.e. cysteine desulfurases are essential enzymes which have been found to be required in all living organisms for the synthesis of iron-sulfur (Fe-S) clusters (for review see [PMID 15951221]). Beside the formation of those Fe-S clusters the cysteine desulfurases are involved in a number of more unspecific functions through their sulfur transferase activity. Most notably is their involvement in the PWY-5354-ARA and superpathway of thiamine diphosphate biosynthesis I which constitute cofactors essential for numerous reactions in plants (e.g. [PMID 11578927] as well as their participation in photosynthetic processes About the pathway: Arabidopsis thaliana contains two cysteine desulfurases located in mitochondria and chloroplasts. The plastidic cysteine desulfurase, i.e. NFS2 (AT1G08490) has been investigated in some detail revealing the involvement of the enzyme in Fe-S cluster biosynthesis and/or Selenium metabolism [PMID 12033984] [PMID 12427997]. The mitochondrial form of cysteine desulfurase, i.e. NFS1 (AT5G65720) has been discussed as a proof for the existence of a conserved Fe/S-cluster biosynthesis in mitochondria which is probably linked to intracellular iron homeostasis [PMID 11158531]. Proteins involved in the sulfur (SUF) protein-mediated Fe-S cluster biogenesis such as AtSufE have been shown to induce both the mitochondrial and the plastidic form of cysteine desulfursase [PMID 16437155]. Silencing of the plastidic cysteine desulfurase did not influence the mitochondrial form corroborating the finding that mitochondria and chloroplasts have separate, crucial cysteine desulfurases and Fe-S cluster assembly mechanisms [PMID 17372218].

Steps:
1. L-cysteine + an unsulfurated [sulfur carrier] => L-alanine + a sulfurated [sulfur carrier] (EC 2.8.1.7; RXN-12588)
   enzyme: cysteine desulfurase, encoded by MtrunA17_Chr3g0121581, MtrunA17_Chr4g0032411, MtrunA17_Chr5g0400751, MtrunA17_Chr8g0384171, MtrunA17_Chr8g0384181

Genes (5): MtrunA17_Chr3g0121581, MtrunA17_Chr4g0032411, MtrunA17_Chr5g0400751, MtrunA17_Chr8g0384171, MtrunA17_Chr8g0384181
